Malonyl-CoA biosynthesis in Planktothrix rubescens CCAP 1459/22

Class: Lipid metabolism. Proteins placed by automatic annotation (unreviewed entries).

Sub-pathway: malonyl-CoA from acetyl-CoA
Step 1 of 1: biotin carboxylase (EC 6.3.4.14). Genes: accC (PLAN_40300, A0A6J7ZJ11)
  N(6)-biotinyl-L-lysyl-[protein] + hydrogencarbonate + ATP = N(6)-carboxybiotinyl-L-lysyl-[protein] + ADP + phosphate + H(+) [RHEA:13501]
Step 1 of 1: acetyl-CoA carboxytransferase (EC 2.1.3.15). Genes: accA (PLAN_100570, A0A6J7ZFM7), accD (PLAN_70145, A0A6J7ZUD9)
  N(6)-carboxybiotinyl-L-lysyl-[protein] + acetyl-CoA = N(6)-biotinyl-L-lysyl-[protein] + malonyl-CoA [RHEA:54728]
